Organism: Roseateles aquatilis. Proteins placed by automatic annotation (unreviewed entries).

Sub-pathway: pyridoxal 5'-phosphate from pyridoxine 5'-phosphate
Step 1 of 1: pyridoxal 5'-phosphate synthase (EC 1.4.3.5). Genes: pdxH (CDN99_07470, A0A246JI34)
  pyridoxine 5'-phosphate + O2 = pyridoxal 5'-phosphate + H2O2 [RHEA:15149]
  pyridoxamine 5'-phosphate + O2 + H2O = pyridoxal 5'-phosphate + H2O2 + NH4(+) [RHEA:15817]

Pathway: pyridoxal 5'-phosphate salvage (cofactor metabolism) in Roseateles aquatilis.
